Organism: Candidatus Synechococcus spongiarum LMB bulk15M. Proteins placed by automatic annotation (unreviewed entries).

Sub-pathway: D-ribose 5-phosphate from D-ribulose 5-phosphate (non-oxidative stage)
Step 1 of 1: ribose-5-phosphate isomerase (EC 5.3.1.6). Genes: rpiA (BV61_05340, A0A1T1CRB1)
  aldehydo-D-ribose 5-phosphate = D-ribulose 5-phosphate [RHEA:14657]

Sub-pathway: D-glyceraldehyde 3-phosphate and beta-D-fructose 6-phosphate from D-ribose 5-phosphate and D-xylulose 5-phosphate (non-oxidative stage)
Step 2 of 3: transaldolase (EC 2.2.1.2). Genes: tal (BV61_01815, A0A1T1D266)
  D-sedoheptulose 7-phosphate + D-glyceraldehyde 3-phosphate = D-erythrose 4-phosphate + beta-D-fructose 6-phosphate [RHEA:17053]

Sub-pathway: D-ribulose 5-phosphate from D-glucose 6-phosphate (oxidative stage)
Step 1 of 3: glucose-6-phosphate dehydrogenase (NADP(+)) (EC 1.1.1.49); glucose-6-phosphate dehydrogenase [NAD(P)(+)] (EC 1.1.1.363). Genes: zwf (BV61_00340, A0A1T1D3X1)
  D-glucose 6-phosphate + NADP(+) = 6-phospho-D-glucono-1,5-lactone + NADPH + H(+) [RHEA:15841]
Step 2 of 3: 6-phosphogluconolactonase (EC 3.1.1.31). Genes: pgl (BV61_04485, A0A1T1CRW6)
  6-phospho-D-glucono-1,5-lactone + H2O = 6-phospho-D-gluconate + H(+) [RHEA:12556]
Step 3 of 3: phosphogluconate dehydrogenase (NADP(+)-dependent, decarboxylating) (EC 1.1.1.44). Genes: BV61_04490 (A0A1T1CRU2)
  6-phospho-D-gluconate + NADP(+) = D-ribulose 5-phosphate + CO2 + NADPH [RHEA:10116]

Pathway: pentose phosphate pathway (carbohydrate degradation) in Candidatus Synechococcus spongiarum LMB bulk15M.
